Valine, leucine and isoleucine degradation - Methanosarcina siciliae C2J
KEGG pathway msj00280
Organism: Methanosarcina siciliae C2J (Prokaryotes > Archaea > Methanobacteriota > Methanosarcina)
Projected from a reference pathway through KEGG orthologs, so not all of it need apply to this organism.
Class: Metabolism > Amino acid metabolism

Reactions:
  L-Leucine <=> 4-Methyl-2-oxopentanoate. L-Leucine + 2-Oxoglutarate <=> 4-Methyl-2-oxopentanoate + L-Glutamate (R01090, EC 2.6.1.42). Catalysed by branched-chain amino acid aminotransferase: MSSAC_4042.
  4-Methyl-2-oxopentanoate => 3-Methylbutanoyl-CoA. 4-Methyl-2-oxopentanoate + CoA + 2 Oxidized ferredoxin <=> 3-Methylbutanoyl-CoA + CO2 + 2 Reduced ferredoxin + H+ (R08566, EC 1.2.7.7). Catalysed by 2-oxoisovalerate ferredoxin oxidoreductase alpha subunit: MSSAC_2722; 2-oxoisovalerate ferredoxin oxidoreductase beta subunit: MSSAC_2721; 2-oxoisovalerate ferredoxin oxidoreductase delta subunit: MSSAC_2723.
  Acetyl-CoA <=> Acetoacetyl-CoA. 2 Acetyl-CoA <=> CoA + Acetoacetyl-CoA (R00238, EC 2.3.1.9). Catalysed by acetyl-CoA C-acetyltransferase: MSSAC_3777.
  Acetyl-CoA + Acetoacetyl-CoA => (S)-3-Hydroxy-3-methylglutaryl-CoA. (S)-3-Hydroxy-3-methylglutaryl-CoA + CoA <=> Acetyl-CoA + H2O + Acetoacetyl-CoA (R01978, EC 2.3.3.10). Catalysed by hydroxymethylglutaryl-CoA synthase: MSSAC_3776.
  L-Valine <=> 3-Methyl-2-oxobutanoic acid. L-Valine + 2-Oxoglutarate <=> 3-Methyl-2-oxobutanoic acid + L-Glutamate (R01214, EC 2.6.1.42). Catalysed by branched-chain amino acid aminotransferase: MSSAC_4042.
  3-Methyl-2-oxobutanoic acid => 2-Methylpropanoyl-CoA. 3-Methyl-2-oxobutanoic acid + CoA + 2 Oxidized ferredoxin <=> 2-Methylpropanoyl-CoA + CO2 + 2 Reduced ferredoxin + H+ (R07160, EC 1.2.7.7). Catalysed by 2-oxoisovalerate ferredoxin oxidoreductase alpha subunit: MSSAC_2722; 2-oxoisovalerate ferredoxin oxidoreductase beta subunit: MSSAC_2721; 2-oxoisovalerate ferredoxin oxidoreductase delta subunit: MSSAC_2723.
  (S)-3-Methyl-2-oxopentanoic acid => (S)-2-Methylbutanoyl-CoA. (S)-3-Methyl-2-oxopentanoic acid + CoA + 2 Oxidized ferredoxin <=> (S)-2-Methylbutanoyl-CoA + CO2 + 2 Reduced ferredoxin + H+ (R08567, EC 1.2.7.7). Catalysed by 2-oxoisovalerate ferredoxin oxidoreductase alpha subunit: MSSAC_2722; 2-oxoisovalerate ferredoxin oxidoreductase beta subunit: MSSAC_2721; 2-oxoisovalerate ferredoxin oxidoreductase delta subunit: MSSAC_2723.
  L-Isoleucine <=> (S)-3-Methyl-2-oxopentanoic acid. L-Isoleucine + 2-Oxoglutarate <=> (S)-3-Methyl-2-oxopentanoic acid + L-Glutamate (R02199, EC 2.6.1.42). Catalysed by branched-chain amino acid aminotransferase: MSSAC_4042.
